Organism: Heliorestis convoluta. Proteins placed by automatic annotation (unreviewed entries).

Sub-pathway: CoA from (R)-pantothenate
Step 1 of 5: pantothenate kinase (EC 2.7.1.33). Genes: coaX (FTV88_3211, A0A5Q2N384), coaX (FTV88_2668, A0A5Q2N388)
  (R)-pantothenate + ATP = (R)-4'-phosphopantothenate + ADP + H(+) [RHEA:16373]
Step 3 of 5: phosphopantothenoylcysteine decarboxylase (EC 4.1.1.36); phosphopantothenate--cysteine ligase (CTP) (EC 6.3.2.5). Genes: coaBC (FTV88_1877, A0A5Q2N5X9)
  N-[(R)-4-phosphopantothenoyl]-L-cysteine + H(+) = (R)-4'-phosphopantetheine + CO2 [RHEA:16793]
  (R)-4'-phosphopantothenate + L-cysteine + CTP = N-[(R)-4-phosphopantothenoyl]-L-cysteine + CMP + diphosphate + H(+) [RHEA:19397]
Step 4 of 5: pantetheine-phosphate adenylyltransferase (EC 2.7.7.3). Genes: coaD (FTV88_2006, A0A5Q2MYS6)
  (R)-4'-phosphopantetheine + ATP + H(+) = 3'-dephospho-CoA + diphosphate [RHEA:19801]
Step 5 of 5: dephospho-CoA kinase (EC 2.7.1.24). Genes: coaE (FTV88_3004, A0A5Q2N5A4)
  3'-dephospho-CoA + ATP = ADP + CoA + H(+) [RHEA:18245]

Pathway: coenzyme A biosynthesis (cofactor biosynthesis) in Heliorestis convoluta.
